16bestgem Undaria pinnatifida: heparan sulfate biosynthesis
Organism: Undaria pinnatifida
4 reactions and 17 genes.

reaction | equation | compartment | EC | gene rule | PMID
2.4.1.223-RXN | UDP-N-acetyl-α-D-glucosamine + a 3-O-[β-D-GlcA-(1→3)-β-D-Gal-(1→3)-β-D-Gal-(1→4)-β-D-Xyl]-[core protein] → a 3-O-[α-D-GlcNAc-(1→4)-β-D-GlcA-(1→3)-β-D-Gal-(1→3)-β-D-Gal-(1→4)-β-D-Xyl]-[core protein] + H+ + UDP | cytosol | - | (UNPIN0104CG0130) or (UNPIN0855CG0070) | -
N-acetylglucosaminyl-proteoglycan 4-beta-glucuronosyltransferase | UDP-α-D-glucuronate + a 3-O-[α-D-GlcNAc-(1→4)-β-D-GlcA-(1→3)-β-D-Gal-(1→3)-β-D-Gal-(1→4)-β-D-Xyl]-[core protein] → H+ + a 3-O-[β-D-GlcA-(1→3)-α-D-GlcNAc-(1→4)-β-D-GlcA-(1→3)-β-D-Gal-(1→3)-β-D-Gal-(1→4)-β-D-Xyl]-[core protein] + UDP | cytosol | - | (UNPIN0855CG0070) or (UNPIN0337CG0020) or (UNPIN0257CG0090 and UNPIN0300CG0060 and UNPIN0300CG0070 and UNPIN0300CG0090) or (UNPIN0337CG0110) or (UNPIN0104CG0130) or (UNPIN0337CG0110 and UNPIN0699CG0070 and UNPIN0525CG0140) or (UNPIN0337CG0110 and UNPIN0525CG0140 and UNPIN0699CG0070 and UNPIN0337CG0020) or (UNPIN0337CG0120) or (UNPIN0257CG0090 and UNPIN0300CG0090) or (UNPIN0300CG0060) or (UNPIN0525CG0140) or (UNPIN0300CG0070) or (UNPIN0699CG0070) | -
UDP-N-acetyl-D-glucosamine:beta-D-glucuronosyl-(1->4)-N-acetyl-alpha-D-glucosaminyl-proteoglycan 4-alpha-N-acetylglucosaminyltransferase | UDP-N-acetyl-α-D-glucosamine + a 3-O-[β-D-GlcA-(1→3)-α-D-GlcNAc-(1→4)-β-D-GlcA-(1→3)-β-D-Gal-(1→3)-β-D-Gal-(1→4)-β-D-Xyl]-[core protein] → a 3-O-[α-D-GlcNAc-(1→4)-β-D-GlcA-(1→3)-α-D-GlcNAc-(1→4)-β-D-GlcA-(1→3)-β-D-Gal-(1→3)-β-D-Gal-(1→4)-β-D-Xyl]-[core protein] + UDP + H+ | cytosol | - | (UNPIN0855CG0070) or (UNPIN0337CG0020) or (UNPIN0257CG0090 and UNPIN0300CG0060 and UNPIN0300CG0070 and UNPIN0300CG0090) or (UNPIN0337CG0110) or (UNPIN0104CG0130) or (UNPIN0337CG0110 and UNPIN0699CG0070 and UNPIN0525CG0140) or (UNPIN0337CG0110 and UNPIN0525CG0140 and UNPIN0699CG0070 and UNPIN0337CG0020) or (UNPIN0337CG0120) or (UNPIN0257CG0090 and UNPIN0300CG0090) or (UNPIN0300CG0060) or (UNPIN0525CG0140) or (UNPIN0300CG0070) or (UNPIN0699CG0070) | -
3'-phosphoadenylyl-sulfate:[heparan sulfate]-glucosamine 3-sulfotransferase | a heparan sulfate containing α-D-N-sulfoglucosamine + 3'-phosphoadenylyl-sulfate → a [heparan sulfate] containing α-D-N-sulfoglucosamine 3-O-sulfate + adenosine 3',5'-bisphosphate + H+ | cytosol | - | (UNPIN0024CG0120 and UNPIN0024CG0160 and UNPIN0024CG0110) or (UNPIN0503CG0130 and UNPIN1282CG0050 and UNPIN1549CG0020) | -